Chorismate biosynthesis in Roseivirga spongicola

Class: Metabolic intermediate biosynthesis. Proteins placed by automatic annotation (unreviewed entries).

Sub-pathway: chorismate from D-erythrose 4-phosphate and phosphoenolpyruvate
Step 3 of 7: 3-dehydroquinate dehydratase (EC 4.2.1.10). Genes: aroQ (AWW68_09660, A0A150XBN0)
  3-dehydroquinate = 3-dehydroshikimate + H2O [RHEA:21096]
Step 5 of 7: shikimate kinase (EC 2.7.1.71). Genes: aroK (AWW68_18180, A0A150WYB1)
  shikimate + ATP = 3-phosphoshikimate + ADP + H(+) [RHEA:13121]
Step 6 of 7: 3-phosphoshikimate 1-carboxyvinyltransferase (EC 2.5.1.19). Genes: AWW68_10925 (A0A150X9D5)
  3-phosphoshikimate + phosphoenolpyruvate = 5-O-(1-carboxyvinyl)-3-phosphoshikimate + phosphate [RHEA:21256]
Step 7 of 7: chorismate synthase (EC 4.2.3.5). Genes: aroC (AWW68_05955, A0A150XHV4)
  5-O-(1-carboxyvinyl)-3-phosphoshikimate = chorismate + phosphate [RHEA:21020]
